Protein translocation > nucleus > nucleocytoplasmic transport > karyopherin beta transport receptors > IMB2 import karyopherin
Chondrus crispus, MapMan bin assignment (Mercator4 X4, Ensembl Plants 39)

Identifier: 23.5.1.2.2
Parent bin: Protein translocation > nucleus > nucleocytoplasmic transport > karyopherin beta transport receptors

Genes assigned to this bin (1):
- CHC_T00000604001 (hypothetical protein)
